AGRN: predicted functional interactions
Reactome functional interaction network. Organism: Homo sapiens.

- AGRN has a predicted functional interaction (classifier score) with DVL2 (0.91).